mitochondrial electron transport / ATP synthesis > NADH-DH (type I) > complex I
Chlamydomonas reinhardtii, MapMan bin assignment (MapMan 3, JGI v5.5)

Identifier: 9.1.1
Parent bin: mitochondrial electron transport / ATP synthesis > NADH-DH (type I)
Child terms with annotated genes: mitochondrial electron transport / ATP synthesis > NADH-DH (type I) > complex I > carbonic anhydrase (3)

Genes assigned to this bin (13):
- CHLRE_02g076750v5 (uncharacterized protein)
- CHLRE_03g204650v5 (uncharacterized protein)
- CHLRE_05g240800v5 (uncharacterized protein)
- CHLRE_07g333900v5 (uncharacterized protein)
- CHLRE_08g378550v5 (uncharacterized protein)
- CHLRE_09g402552v5 (uncharacterized protein)
- CHLRE_11g467668v5 (uncharacterized protein)
- CHLRE_12g555150v5 (uncharacterized protein)
- CHLRE_12g555250v5 (uncharacterized protein)
- CHLRE_13g568800v5 (uncharacterized protein)
- CHLRE_13g571150v5 (uncharacterized protein)
- CHLRE_16g664600v5 (uncharacterized protein)
- Cre-2.g801492

Further genes annotated to more specific terms (3):
- CHLRE_09g415850v5 (uncharacterized protein)
- CHLRE_06g293850v5 (uncharacterized protein)
- CHLRE_12g516450v5 (uncharacterized protein)
